MapMan bin: Coenzyme metabolism > tetrahydrofolate metabolism > bifunctional dihydropterin diphosphokinase and dihydropteroate synthase
Species: Anthoceros agrestis
Database: MapMan bin assignment (PLAZA 5.0)
Identifier: 7.5.3
Parent bin: Coenzyme metabolism > tetrahydrofolate metabolism

Genes assigned to this bin (1):
- AagrBONN_evm.TU.Sc2ySwM_362.716
